MapMan bin: Photosynthesis > photorespiration > aminotransferase activities
Species: Oryza sativa ssp. japonica
Database: MapMan bin assignment (PLAZA 5.0)
Identifier: 1.3.3
Parent bin: Photosynthesis > photorespiration
Child terms with annotated genes: Photosynthesis > photorespiration > aminotransferase activities > glutamate-glyoxylate transaminase (1); Photosynthesis > photorespiration > aminotransferase activities > serine-glyoxylate transaminase (1)

Photosynthesis > photorespiration > aminotransferase activities > glutamate-glyoxylate transaminase (1):
LOC4342210

Photosynthesis > photorespiration > aminotransferase activities > serine-glyoxylate transaminase (1):
LOC4345962
